Type V secretion system in Azotobacter vinelandii DJ ATCC BAA-1303

Genome GCF_000021045.1 (Gammaproteobacteria); 2 of 4 orthologous groups present.

- FhaC, Two-partner (type Vb) secretion system  protein, HlyB/FhaC/ShlB/HecB family (COG2831): AVIN_RS05570 (WP_012699874.1, 553 aa), AVIN_RS17265 (WP_012702307.1, 550 aa)
- TamB, Autotransporter translocation and assembly protein TamB (COG2911): AVIN_RS13160 (WP_012701443.1, 1232 aa)
Not found in this genome: Hia (COG5295), EstA (COG5571)
